Organism: Desulfuromusa kysingii. Proteins placed by automatic annotation (unreviewed entries).

Sub-pathway: FAD from FMN
Step 1 of 1: FAD synthase (EC 2.7.7.2); riboflavin kinase (EC 2.7.1.26). Genes: SAMN05660420_03272 (A0A1H4E9K3)
  FMN + ATP + H(+) = FAD + diphosphate [RHEA:17237]
  riboflavin + ATP = FMN + ADP + H(+) [RHEA:14357]

Pathway: FAD biosynthesis (cofactor biosynthesis) in Desulfuromusa kysingii.
